Pathway: Ether lipid metabolism - Neisseria macacae
KEGG pathway nmb00565
Organism: Neisseria macacae (Prokaryotes > Bacteria > Betaproteobacteria > Neisseria)
Genes are placed on KEGG's reference pathway by orthology. The organism may not use every step.
Only part of this genome's gene assignments is listed here.
Class: Metabolism > Lipid metabolism

## Reactions
O-1-Alk-1-enyl-2-acyl-sn-glycero-3-phosphoethanolamine => 1-(1-Alkenyl)-sn-glycero-3-phosphoethanolamine. O-1-Alk-1-enyl-2-acyl-sn-glycero-3-phosphoethanolamine + H2O <=> 1-(1-Alkenyl)-sn-glycero-3-phosphoethanolamine + Carboxylate (R07379, EC 3.1.1.4). Catalysed by phospholipase A1/A2: MON40_01960.
1-Radyl-2-acyl-sn-glycero-3-phosphocholine => 1-Organyl-2-lyso-sn-glycero-3-phosphocholine. 1-Radyl-2-acyl-sn-glycero-3-phosphocholine + H2O <=> 1-Organyl-2-lyso-sn-glycero-3-phosphocholine + Carboxylate (R07387, EC 3.1.1.4). Catalysed by phospholipase A1/A2: MON40_01960.
